Glycolysis / Gluconeogenesis - Haloplanus rubicundus CBA1112
KEGG pathway haq00010
Organism: Haloplanus rubicundus CBA1112 (Prokaryotes > Archaea > Methanobacteriota > Haloplanus)
Projected from a reference pathway through KEGG orthologs, so not all of it need apply to this organism.
Class: Metabolism > Carbohydrate metabolism

Glycolysis is the process of converting glucose into pyruvate and generating small amounts of ATP (energy) and NADH (reducing power). It is a central pathway that produces important precursor metabolites: six-carbon compounds of glucose-6P and fructose-6P and three-carbon compounds of glycerone-P, glyceraldehyde-3P, glycerate-3P, phosphoenolpyruvate, and pyruvate. Acetyl-CoA, another important precursor metabolite, is produced by oxidative decarboxylation of pyruvate. When the enzyme genes of this pathway are examined in completely sequenced genomes, the reaction steps of three-carbon compounds from glycerone-P to pyruvate form a conserved core module, which is found in almost all organisms and which sometimes contains operon structures in bacterial genomes. Gluconeogenesis is a synthesis pathway of glucose from noncarbohydrate precursors. It is essentially a reversal of glycolysis with minor variations of alternative paths.

## Glycolysis, core module involving three-carbon compounds (module M00002, complete in this genome)
1. Glycerone phosphate <=> D-Glyceraldehyde 3-phosphate. D-Glyceraldehyde 3-phosphate <=> Glycerone phosphate (R01015, EC 5.3.1.1). Catalysed by triosephosphate isomerase (TIM): tpiA (DU484_09055).
2. D-Glyceraldehyde 3-phosphate <=> 3-Phospho-D-glyceroyl phosphate. D-Glyceraldehyde 3-phosphate + Orthophosphate + NAD+ <=> 3-Phospho-D-glyceroyl phosphate + NADH + H+ (R01061, EC 1.2.1.59). Catalysed by glyceraldehyde-3-phosphate dehydrogenase (NAD(P)+) (phosphorylating): DU484_02720, DU484_18510. Alternatively: D-Glyceraldehyde 3-phosphate + Orthophosphate + NADP+ <=> 3-Phospho-D-glyceroyl phosphate + NADPH + H+ (R01063, EC 1.2.1.59). Catalysed by glyceraldehyde-3-phosphate dehydrogenase (NAD(P)+) (phosphorylating): DU484_02720, DU484_18510.
3. 3-Phospho-D-glyceroyl phosphate <=> 3-Phospho-D-glycerate. ATP + 3-Phospho-D-glycerate <=> ADP + 3-Phospho-D-glyceroyl phosphate (R01512, EC 2.7.2.3). Catalysed by phosphoglycerate kinase: DU484_18520.
4. 3-Phospho-D-glycerate <=> 2-Phospho-D-glycerate. 2-Phospho-D-glycerate <=> 3-Phospho-D-glycerate (R01518, EC 5.4.2.11, 5.4.2.12). Catalysed by 2,3-bisphosphoglycerate-independent phosphoglycerate mutase: DU484_16330; 2,3-bisphosphoglycerate-dependent phosphoglycerate mutase: DU484_02235.
5. 2-Phospho-D-glycerate <=> Phosphoenolpyruvate. 2-Phospho-D-glycerate <=> Phosphoenolpyruvate + H2O (R00658, EC 4.2.1.11). Catalysed by enolase 1/2/3: DU484_02210, DU484_06280, DU484_13155.
6. Phosphoenolpyruvate => Pyruvate. ATP + Pyruvate <=> ADP + Phosphoenolpyruvate (R00200, EC 2.7.1.40). Catalysed by pyruvate kinase: pyk (DU484_06850).

## Pyruvate oxidation, pyruvate => acetyl-CoA (module M00307, complete in this genome)
1. Pyruvate + Thiamin diphosphate => 2-(alpha-Hydroxyethyl)thiamine diphosphate. Pyruvate + Thiamin diphosphate <=> 2-(alpha-Hydroxyethyl)thiamine diphosphate + CO2 (R00014, EC 1.2.4.1). Catalysed by pyruvate dehydrogenase E1 component subunit alpha: pdhA (DU484_02095), pdhA (DU484_09360); pyruvate dehydrogenase E1 component subunit beta: DU484_02090.
2. 2-(alpha-Hydroxyethyl)thiamine diphosphate + Enzyme N6-(lipoyl)lysine <=> [Dihydrolipoyllysine-residue acetyltransferase] S-acetyldihydrolipoyllysine + Thiamin diphosphate (R03270, EC 1.2.4.1). Catalysed by pyruvate dehydrogenase E1 component subunit alpha: pdhA; pyruvate dehydrogenase E1 component subunit beta: DU484_02090.
3. [Dihydrolipoyllysine-residue acetyltransferase] S-acetyldihydrolipoyllysine <=> Acetyl-CoA + Enzyme N6-(dihydrolipoyl)lysine. Acetyl-CoA + Enzyme N6-(dihydrolipoyl)lysine <=> CoA + [Dihydrolipoyllysine-residue acetyltransferase] S-acetyldihydrolipoyllysine (R02569, EC 2.3.1.12). Catalysed by pyruvate dehydrogenase E2 component (dihydrolipoyllysine-residue acetyltransferase): DU484_02085.
* Alternative to steps 1-3: Pyruvate => Acetyl-CoA. Pyruvate + CoA + NAD+ <=> Acetyl-CoA + CO2 + NADH + H+ (R00209, EC 1.2.1.104). Catalysed by pyruvate dehydrogenase E1 component subunit alpha: pdhA; pyruvate dehydrogenase E1 component subunit beta: DU484_02090; dihydrolipoyl dehydrogenase: lpdA (DU484_02010); pyruvate dehydrogenase E2 component (dihydrolipoyllysine-residue acetyltransferase): DU484_02085. Alternatively: 2 Reduced ferredoxin + Acetyl-CoA + CO2 + 2 H+ <=> 2 Oxidized ferredoxin + Pyruvate + CoA (R01196, EC 1.2.7.1, 1.2.7.11). Catalysed by pyruvate ferredoxin oxidoreductase alpha subunit: DU484_09080; pyruvate ferredoxin oxidoreductase beta subunit: DU484_09075; 2-oxoglutarate/2-oxoacid ferredoxin oxidoreductase subunit alpha: DU484_09590; 2-oxoglutarate/2-oxoacid ferredoxin oxidoreductase subunit beta: DU484_09585.
4. Enzyme N6-(dihydrolipoyl)lysine <=> Enzyme N6-(lipoyl)lysine. Enzyme N6-(dihydrolipoyl)lysine + NAD+ <=> Enzyme N6-(lipoyl)lysine + NADH + H+ (R07618, EC 1.8.1.4). Catalysed by dihydrolipoyl dehydrogenase: lpdA.

## Glycolysis (Embden-Meyerhof pathway), glucose => pyruvate (module M00001, partly present)
1. alpha-D-Glucose => alpha-D-Glucose 6-phosphate. ATP + alpha-D-Glucose <=> ADP + alpha-D-Glucose 6-phosphate (R01786, EC 2.7.1.2). Catalysed by glucokinase: DU484_18055.
2. alpha-D-Glucose 6-phosphate <=> D-Fructose 6-phosphate (R13199, EC 5.3.1.9). Catalysed by glucose-6-phosphate isomerase: DU484_05240.
3. D-Fructose 6-phosphate => D-Fructose 1,6-bisphosphate. Reaction R00756 or R05805. No gene is listed for this step.
4. D-Fructose 1,6-bisphosphate <=> Glycerone phosphate + D-Glyceraldehyde 3-phosphate (R01068, EC 4.1.2.13). Catalysed by fructose-bisphosphate aldolase, class I: DU484_12830; fructose-bisphosphate aldolase / 2-amino-3,7-dideoxy-D-threo-hept-6-ulosonate synthase: DU484_08625.
5. Glycerone phosphate <=> D-Glyceraldehyde 3-phosphate. Reaction R01015 (tpiA), as in step 1 of module M00002.
6. D-Glyceraldehyde 3-phosphate <=> 3-Phospho-D-glyceroyl phosphate. Reaction R01061 (DU484_02720, DU484_18510), as in step 2 of module M00002. Alternatively: Reaction R01063 (DU484_02720, DU484_18510), as in step 2 of module M00002.
7. 3-Phospho-D-glyceroyl phosphate <=> 3-Phospho-D-glycerate. Reaction R01512 (DU484_18520), as in step 3 of module M00002.
8. 3-Phospho-D-glycerate <=> 2-Phospho-D-glycerate. Reaction R01518 (DU484_16330, DU484_02235), as in step 4 of module M00002.
9. 2-Phospho-D-glycerate <=> Phosphoenolpyruvate. Reaction R00658 (DU484_02210, DU484_06280, DU484_13155), as in step 5 of module M00002.
10. Phosphoenolpyruvate => Pyruvate. Reaction R00200 (pyk), as in step 6 of module M00002.

## Further reactions
* D-Fructose 1,6-bisphosphate => D-Fructose 6-phosphate. D-Fructose 1,6-bisphosphate + H2O <=> D-Fructose 6-phosphate + Orthophosphate (R00762, EC 3.1.3.11). Catalysed by fructose-1,6-bisphosphatase I: DU484_12825.
* beta-D-Glucose => beta-D-Glucose 6-phosphate. ATP + beta-D-Glucose <=> ADP + beta-D-Glucose 6-phosphate (R01600, EC 2.7.1.2). Catalysed by glucokinase: DU484_18055.
* alpha-D-Glucose 6-phosphate <=> beta-D-Glucose 6-phosphate (R02739, EC 5.3.1.9). Catalysed by glucose-6-phosphate isomerase: DU484_05240.
* alpha-D-Glucose 6-phosphate <=> beta-D-Fructose 6-phosphate (R02740, EC 5.3.1.9). Catalysed by glucose-6-phosphate isomerase: DU484_05240.
* Pyruvate <=> Phosphoenolpyruvate. ATP + Pyruvate + H2O <=> AMP + Phosphoenolpyruvate + Orthophosphate (R00199, EC 2.7.9.2). Catalysed by pyruvate, water dikinase: DU484_02725, DU484_06375.
* Acetyl-CoA => Acetate. ATP + Acetate + CoA <=> ADP + Acetyl-CoA + Orthophosphate (R00229, EC 6.2.1.13). Catalysed by acetate---CoA ligase (ADP-forming): DU484_02305, DU484_07830, DU484_11355, DU484_17850.
* Acetate => Acetyl-CoA. ATP + Acetate + CoA <=> AMP + Diphosphate + Acetyl-CoA (R00235, EC 6.2.1.1). Catalysed by acetyl-CoA synthetase: acs (DU484_09595), DU484_11205.
* Acetaldehyde <=> Acetate. Acetaldehyde + NAD+ + H2O <=> Acetate + NADH + H+ (R00710, EC 1.2.1.3). Catalysed by aldehyde dehydrogenase (NAD+): DU484_09470.
* Ethanol <=> Acetaldehyde. Ethanol + NAD+ <=> Acetaldehyde + NADH + H+ (R00754, EC 1.1.1.1). Catalysed by alcohol dehydrogenase, propanol-preferring: DU484_16285.
* D-Glucose 1-phosphate <=> alpha-D-Glucose 6-phosphate (R00959, EC 5.4.2.2). Catalysed by phosphomannomutase / phosphoglucomutase: glmM (DU484_01975).
* Ethanol <=> Acetaldehyde. Ethanol + 2 Ferricytochrome c <=> 2 Ferrocytochrome c + Acetaldehyde + 2 H+ (R05198, EC 1.1.2.8). Catalysed by alcohol dehydrogenase (cytochrome c): DU484_17360.

## Compounds on the reference map, across all species
Pyruvate; Acetyl-CoA; D-Glucose; Acetate; Oxaloacetate; Thiamin diphosphate; Phosphoenolpyruvate; Acetaldehyde; D-Fructose 6-phosphate; D-Glucose 1-phosphate; Glycerone phosphate; D-Glyceraldehyde 3-phosphate; (S)-Lactate; 3-Phospho-D-glycerate; beta-D-Glucose; 3-Phospho-D-glyceroyl phosphate; alpha-D-Glucose; D-Fructose 1,6-bisphosphate; Ethanol; 2-Phospho-D-glycerate; alpha-D-Glucose 6-phosphate; 2,3-Bisphospho-D-glycerate; beta-D-Glucose 6-phosphate; Salicin; 2-(alpha-Hydroxyethyl)thiamine diphosphate; Arbutin; Arbutin 6-phosphate; Salicin 6-phosphate; Enzyme N6-(lipoyl)lysine; Enzyme N6-(dihydrolipoyl)lysine; [Dihydrolipoyllysine-residue acetyltransferase] S-acetyldihydrolipoyllysine

## Modules complete in this genome
* Glycolysis, core module involving three-carbon compounds (M00002)
* Pyruvate oxidation, pyruvate => acetyl-CoA (M00307)

## Related pathways
* Citrate cycle (TCA cycle); Pentose phosphate pathway; Starch and sucrose metabolism; Pyruvate metabolism; Propanoate metabolism; Carbon fixation by Calvin cycle
